# RrC2491_p2 targets

Organism: Raphanus raphanistrum
Source: PlantRegMap
Method: promoter scan with the factor's binding motif, no further support

Genes with the motif in their promoter (2690):
RrC3416_p1 RrC8981_p1 RrC15031_p2 RrC2713_p5 RrC796_p4 RrC19721_p2 RrC9067_p2 RrC14458_p1 RrC9588_p1 RrC50230_p1 RrC694_p3 RrC2461_p4 RrC24893_p1 RrC2726_p3 RrC2908_p3 RrC3547_p2 RrC706_p6 RrC10491_p2 RrC28388_p1 RrC651_p2 RrC19662_p1 RrC285_p2 RrC1128_p6 RrC465_p7 RrC1234_p1
RrC4840_p1 RrC5235_p3 RrC1784_p2 RrC14653_p1 RrC332_p1 RrC1819_p1 RrC11726_p1 RrC4910_p3 RrC1250_p1 RrC98_p13 RrC1326_p2 RrC875_p5 RrC5485_p1 RrC3693_p3 RrC4766_p3 RrC9205_p3 RrC10585_p1 RrC1050_p7 RrC27658_p1 RrC3177_p3 RrC7941_p3 RrC2148_p2 RrC700_p1 RrC3752_p4 RrC4817_p3
RrC2397_p4 RrC13873_p1 RrC64_p10 RrC4562_p2 RrC345_p2 RrC651_p4 RrC7976_p1 RrC19125_p1 RrC3924_p1 RrC8329_p1 RrC21389_p1 RrC6106_p2 RrC12223_p1 RrC20255_p1 RrC138_p2 RrC1731_p3 RrC283_p10 RrC688_p1 RrC54374_p1 RrC25594_p1 RrC6135_p1 RrC11495_p2 RrC653_p4 RrC6186_p2 RrC38_p14
RrC9120_p2 RrC5804_p3 RrC4391_p1 RrC197_p4 RrC283_p9 RrC6463_p2 RrC2612_p2 RrC19560_p1 RrC10420_p1 RrC7228_p2 RrC15311_p1 RrC6968_p2 RrC10896_p2 RrC122_p4 RrC7026_p4 RrC24282_p1 RrC15683_p1 RrC4995_p1 RrC238_p4 RrC5859_p4 RrC307_p12 RrC12986_p1 RrC2312_p4 RrC3825_p1 RrC917_p1
RrC58191_p1 RrC2254_p2 RrC8355_p1 RrC124_p8 RrC2562_p2 RrC5674_p1 RrC7270_p2 RrC13980_p1 RrC1662_p3 RrC3672_p4 RrC5349_p1 RrC11426_p1 RrC20849_p1 RrC97_p9 RrC19651_p1 RrC3906_p3 RrC5837_p3 RrC9649_p2 RrC12480_p1 RrC15095_p1 RrC2574_p1 RrC10079_p5 RrC31197_p1 RrC14962_p2 RrC3435_p2
RrC222_p4 RrC1837_p2 RrC3279_p3 RrC5744_p1 RrC289_p7 RrC283_p8 RrC25511_p2 RrC1950_p2 RrC7671_p1 RrC1541_p4 RrC1642_p2 RrC7146_p1 RrC198_p11 RrC1060_p5 RrC5590_p3 RrC495_p6 RrC15734_p1 RrC3945_p3 RrC5317_p1 RrC4840_p2 RrC2155_p1 RrC23904_p1 RrC2800_p2 RrC6361_p3 RrC2373_p3
RrC1352_p2 RrC185_p2 RrC1990_p1 RrC5696_p1 RrC8494_p2 RrC19433_p1 RrC27313_p1 RrC1707_p2 RrC1152_p2 RrC20376_p1 RrC7303_p1 RrC10044_p2 RrC28650_p1 RrC417_p10 RrC18_p10 RrC853_p2 RrC1554_p5 RrC146_p2 RrC20059_p1 RrC1344_p3 RrC6831_p4 RrC7167_p2 RrC3067_p2 RrC2883_p2 RrC17214_p1
RrC404_p4 RrC4648_p2 RrC4414_p2 RrC16076_p1 RrC9312_p1 RrC3377_p2 RrC439_p5 RrC1108_p2 RrC1531_p6 RrC10520_p1 RrC7918_p1 RrC109_p10 RrC21342_p1 RrC2818_p2 RrC4871_p2 RrC4554_p3 RrC1795_p1 RrC14090_p1 RrC5901_p2 RrC10125_p1 RrC23405_p1 RrC22884_p1 RrC4596_p1 RrC5440_p3 RrC233_p2
RrC12049_p1 RrC17325_p2 RrC6873_p1 RrC6639_p2 RrC1214_p1 RrC16461_p1 RrC12510_p3 RrC27675_p1 RrC2542_p2 RrC2073_p3 RrC733_p5 RrC12029_p2 RrC40412_p1 RrC49486_p1 RrC24395_p1 RrC2823_p4 RrC1560_p2 RrC937_p9 RrC7631_p2 RrC2666_p2 RrC1476_p2 RrC768_p3 RrC2589_p4 RrC574_p2 RrC5374_p1
RrC2125_p4 RrC1750_p1 RrC796_p5 RrC7482_p1 RrC4845_p1 RrC15407_p1 RrC1195_p1 RrC2188_p3 RrC1708_p3 RrC27448_p1 RrC544_p6 RrC4659_p3 RrC23889_p1 RrC2016_p1 RrC1340_p5 RrC10682_p2 RrC3559_p3 RrC6213_p2 RrC16450_p1 RrC1156_p6 RrC9611_p1 RrC29074_p1 RrC11731_p1 RrC246_p5 RrC32_p10
RrC3715_p2 RrC28669_p1 RrC14761_p2 RrC682_p2 RrC253_p1 RrC1549_p4 RrC4157_p2 RrC1221_p4 RrC15748_p2 RrC724_p1 RrC460_p3 RrC12402_p2 RrC21582_p1 RrC852_p6 RrC1579_p2 RrC37525_p1 RrC17244_p1 RrC211_p6 RrC151_p13 RrC4934_p1 RrC5925_p1 RrC168_p10 RrC1302_p5 RrC4436_p1 RrC8824_p2
RrC14432_p2 RrC38182_p1 RrC19426_p1 RrC4356_p1 RrC5873_p1 RrC4818_p1 RrC991_p2 RrC3704_p3 RrC10883_p2 RrC1721_p6 RrC12869_p1 RrC13554_p2 RrC40_p7 RrC10393_p2 RrC2906_p4 RrC13472_p1 RrC16464_p1 RrC1366_p4 RrC2240_p3 RrC2447_p1 RrC2983_p1 RrC2218_p3 RrC1818_p3 RrC8095_p2 RrC3020_p3
RrC2619_p1 RrC992_p2 RrC2697_p4 RrC555_p1 RrC1584_p3 RrC7913_p1 RrC4766_p4 RrC6673_p1 RrC1733_p3 RrC38805_p1 RrC1020_p4 RrC9317_p1 RrC8512_p3 RrC1981_p4 RrC1529_p2 RrC6603_p1 RrC2287_p1 RrC8516_p1 RrC829_p1 RrC7921_p1 RrC7837_p2 RrC16048_p1 RrC30642_p1 RrC2750_p2 RrC8_p2
RrC8991_p1 RrC774_p4 RrC14188_p1 RrC1190_p2 RrC21220_p1 RrC11456_p1 RrC9060_p2 RrC385_p9 RrC5306_p2 RrC19222_p1 RrC1501_p4 RrC12506_p1 RrC2458_p6 RrC2495_p2 RrC297_p3 RrC14948_p1 RrC919_p3 RrC23107_p1 RrC5259_p3 RrC14285_p1 RrC676_p1 RrC2123_p2 RrC5975_p2 RrC3173_p3 RrC4558_p3
RrC4000_p1 RrC53_p3 RrC3258_p2 RrC4318_p2 RrC2860_p6 RrC19991_p1 RrC4086_p1 RrC31723_p1 RrC20098_p1 RrC2107_p5 RrC6189_p1 RrC5158_p2 RrC1243_p1 RrC719_p3 RrC764_p6 RrC7357_p1 RrC8805_p2 RrC8247_p3 RrC581_p4 RrC12742_p1 RrC10528_p1 RrC7952_p3 RrC7220_p1 RrC7852_p4 RrC10305_p1
RrC6880_p2 RrC10108_p3 RrC736_p1 RrC2862_p2 RrC5425_p1 RrC530_p1 RrC425_p6 RrC3758_p2 RrC5275_p2 RrC2030_p5 RrC11723_p1 RrC3512_p2 RrC1_p16 RrC729_p3 RrC836_p7 RrC732_p7 RrC4350_p2 RrC674_p5 RrC516_p2 RrC128_p3 RrC7798_p1 RrC1583_p3 RrC5927_p3 RrC2021_p4 RrC3133_p1
RrC2059_p5 RrC286_p8 RrC852_p5 RrC5128_p2 RrC906_p3 RrC15742_p1 RrC1837_p1 RrC2671_p4 RrC8545_p2 RrC10253_p2 RrC10457_p1 RrC2913_p1 RrC2903_p3 RrC10626_p2 RrC31536_p1 RrC9362_p1 RrC4007_p2 RrC30817_p1 RrC3790_p2 RrC792_p3 RrC892_p1 RrC4936_p1 RrC9883_p1 RrC4660_p2 RrC191_p3
RrC6078_p1 RrC7091_p1 RrC37158_p1 RrC13242_p1 RrC16491_p2 RrC1635_p2 RrC18362_p1 RrC86_p8 RrC1756_p2 RrC7075_p1 RrC2321_p5 RrC953_p3 RrC842_p10 RrC9368_p2 RrC6604_p2 RrC286_p9 RrC3134_p3 RrC65_p1 RrC1887_p1 RrC8231_p1 RrC3581_p4 RrC314_p10 RrC1078_p9 RrC15406_p1 RrC3681_p2
RrC20234_p1 RrC21781_p1 RrC2576_p1 RrC12414_p1 RrC1108_p6 RrC281_p9 RrC22846_p1 RrC21301_p2 RrC5965_p1 RrC965_p4 RrC10240_p2 RrC29_p12 RrC1554_p1 RrC829_p5 RrC7014_p1 RrC6965_p2 RrC12838_p1 RrC6734_p2 RrC3705_p1 RrC6003_p1 RrC14530_p1 RrC11326_p1 RrC69_p1 RrC6153_p1 RrC9910_p1
RrC3770_p1 RrC11665_p1 RrC663_p2 RrC6712_p2 RrC12376_p1 RrC14793_p1 RrC17841_p1 RrC2613_p6 RrC33_p9 RrC2912_p5 RrC14731_p1 RrC46_p4 RrC1605_p5 RrC19808_p1 RrC13010_p1 RrC281_p8 RrC195_p1 RrC14519_p1 RrC14588_p1 RrC249_p6 RrC71_p4 RrC2030_p6 RrC2146_p1 RrC7114_p1 RrC22904_p1
RrC7293_p3 RrC11533_p1 RrC12645_p2 RrC3134_p4 RrC9527_p1 RrC26532_p1 RrC2705_p2 RrC36_p2 RrC8823_p2 RrC5154_p3 RrC14990_p2 RrC12106_p2 RrC15786_p1 RrC3094_p2 RrC27369_p1 RrC9802_p2 RrC130_p4 RrC12512_p1 RrC11412_p1 RrC10612_p1 RrC3809_p4 RrC7511_p2 RrC483_p2 RrC13466_p3 RrC10005_p2
RrC17992_p1 RrC165_p9 RrC198_p6 RrC4097_p1 RrC4505_p2 RrC19800_p2 RrC4707_p2 RrC3474_p1 RrC629_p9 RrC147_p9 RrC2921_p1 RrC4651_p1 RrC425_p10 RrC4416_p4 RrC36735_p1 RrC648_p6 RrC7730_p1 RrC6748_p1 RrC4505_p4 RrC1092_p2 RrC23511_p1 RrC806_p7 RrC1553_p1 RrC698_p2 RrC31966_p1
RrC95_p7 RrC1124_p5 RrC22675_p2 RrC49599_p1 RrC1620_p4 RrC7765_p2 RrC1984_p3 RrC648_p8 RrC255_p5 RrC126_p5 RrC21256_p2 RrC4289_p4 RrC6324_p1 RrC585_p4 RrC1326_p3 RrC18805_p1 RrC1522_p1 RrC1029_p2 RrC1085_p4 RrC303_p6 RrC9847_p1 RrC16999_p1 RrC62_p6 RrC7958_p3 RrC2102_p3
RrC9903_p2 RrC11708_p2 RrC48_p6 RrC418_p1 RrC4194_p1 RrC3695_p1 RrC2076_p2 RrC15209_p1 RrC7735_p2 RrC13_p6 RrC177_p5 RrC12650_p2 RrC6592_p1 RrC372_p8 RrC11043_p2 RrC80_p14 RrC1177_p4 RrC140_p5 RrC272_p7 RrC250_p6 RrC16687_p1 RrC8507_p2 RrC1963_p1 RrC584_p8 RrC616_p1
RrC435_p4 RrC23761_p1 RrC14882_p3 RrC1025_p3 RrC9507_p1 RrC554_p7 RrC27714_p1 RrC123_p1 RrC11885_p2 RrC860_p1 RrC8545_p1 RrC325_p3 RrC13641_p1 RrC1148_p7 RrC6110_p4 RrC4102_p2 RrC211_p7 RrC29559_p1 RrC6204_p2 RrC497_p4 RrC4480_p3 RrC5429_p2 RrC418_p6 RrC38188_p1 RrC72_p14
RrC40097_p1 RrC3059_p2 RrC16451_p1 RrC5945_p2 RrC6146_p3 RrC2118_p3 RrC1563_p3 RrC1468_p1 RrC600_p6 RrC5351_p2 RrC7336_p1 RrC37965_p1 RrC622_p4 RrC1358_p2 RrC11872_p2 RrC430_p4 RrC2471_p5 RrC2432_p1 RrC17941_p1 RrC14626_p1 RrC4131_p2 RrC3388_p2 RrC5963_p1 RrC6325_p3 RrC530_p9
RrC1489_p2 RrC1355_p4 RrC2260_p1 RrC28046_p1 RrC23385_p2 RrC7974_p1 RrC725_p3 RrC11510_p1 RrC13127_p1 RrC16490_p1 RrC1922_p2 RrC1039_p4 RrC801_p5 RrC6129_p1 RrC10935_p1 RrC21345_p1 RrC3616_p4 RrC5021_p1 RrC862_p1 RrC2305_p2 RrC11872_p1 RrC159_p4 RrC10139_p1 RrC24881_p1 RrC5975_p1
RrC6818_p1 RrC8295_p1 RrC918_p4 RrC3799_p2 RrC2901_p4 RrC9573_p2 RrC6187_p1 RrC15458_p1 RrC16884_p1 RrC2531_p3 RrC209_p5 RrC18612_p1 RrC14542_p1 RrC7312_p1 RrC8782_p1 RrC24904_p1 RrC1018_p4 RrC17_p3 RrC7782_p1 RrC8058_p1 RrC6066_p1 RrC1629_p2 RrC25463_p1 RrC10_p7 RrC12819_p1
RrC262_p4 RrC4949_p3 RrC34_p13 RrC7730_p2 RrC4382_p5 RrC1661_p3 RrC10265_p1 RrC2954_p1 RrC1357_p2 RrC8994_p1 RrC1686_p3 RrC2471_p6 RrC990_p1 RrC3273_p2 RrC3449_p3 RrC28672_p1 RrC11821_p2 RrC2306_p1 RrC8401_p1 RrC102_p7 RrC2773_p3 RrC12216_p1 RrC5424_p1 RrC16193_p2 RrC2790_p2
RrC438_p5 RrC169_p10 RrC1805_p4 RrC8075_p2 RrC21327_p1 RrC2776_p1 RrC1318_p3 RrC12555_p1 RrC38_p5 RrC26641_p1 RrC6102_p4 RrC417_p7 RrC1950_p3 RrC4958_p5 RrC6508_p4 RrC12658_p1 RrC858_p2 RrC1744_p2 RrC533_p5 RrC1946_p4 RrC5358_p1 RrC11_p9 RrC21279_p1 RrC5510_p2 RrC1595_p3
RrC18327_p1 RrC2707_p1 RrC1147_p2 RrC225_p4 RrC3939_p1 RrC15917_p1 RrC5898_p1 RrC16566_p1 RrC3615_p1 RrC2786_p3 RrC3242_p2 RrC25034_p1 RrC2494_p1 RrC34175_p1 RrC7183_p3 RrC2315_p7 RrC257_p1 RrC35538_p1 RrC3248_p5 RrC192_p9 RrC508_p3 RrC4369_p1 RrC538_p7 RrC32331_p1 RrC187_p4
RrC8867_p1 RrC1088_p5 RrC2214_p1 RrC4594_p1 RrC1397_p4 RrC1534_p4 RrC4758_p2 RrC9176_p1 RrC6319_p1 RrC1735_p3 RrC13239_p1 RrC5756_p4 RrC7452_p1 RrC23969_p1 RrC2075_p1 RrC493_p4 RrC4761_p3 RrC7_p15 RrC4797_p1 RrC1342_p6 RrC23916_p1 RrC21645_p1 RrC6995_p2 RrC22393_p1 RrC2068_p4
RrC26860_p1 RrC42_p4 RrC16718_p1 RrC30486_p1 RrC10874_p1 RrC18497_p1 RrC5283_p1 RrC7235_p2 RrC1192_p4 RrC939_p1 RrC2332_p2 RrC9770_p3 RrC93_p7 RrC6940_p3 RrC1217_p5 RrC1580_p4 RrC13_p10 RrC23680_p1 RrC14849_p1 RrC19442_p1 RrC538_p6 RrC437_p1 RrC35293_p1 RrC6478_p2 RrC2899_p4
RrC6655_p3 RrC11203_p1 RrC14925_p1 RrC22894_p1 RrC4526_p3 RrC971_p1 RrC4292_p2 RrC14890_p1 RrC3811_p3 RrC3160_p1 RrC1167_p4 RrC1905_p3 RrC22035_p1 RrC1898_p2 RrC10038_p1 RrC4692_p1 RrC10106_p1 RrC295_p5 RrC6107_p3 RrC2964_p2 RrC10211_p1 RrC5597_p1 RrC5799_p2 RrC1369_p2 RrC617_p2
RrC6577_p1 RrC15661_p1 RrC1089_p7 RrC455_p8 RrC8780_p2 RrC10583_p1 RrC4195_p6 RrC377_p10 RrC1051_p2 RrC17113_p1 RrC8320_p3 RrC7148_p2 RrC14694_p1 RrC41383_p1 RrC21317_p1 RrC4853_p1 RrC942_p1 RrC4573_p1 RrC2124_p2 RrC2204_p2 RrC12418_p1 RrC16090_p2 RrC586_p2 RrC7765_p3 RrC705_p2
RrC7_p9 RrC11431_p1 RrC10965_p1 RrC9573_p1 RrC15619_p2 RrC5112_p2 RrC21071_p1 RrC47211_p1 RrC9399_p1 RrC8554_p1 RrC3054_p1 RrC802_p2 RrC14186_p3 RrC586_p3 RrC7450_p2 RrC2832_p2 RrC11248_p1 RrC5697_p1 RrC2381_p2 RrC2591_p2 RrC2151_p1 RrC92_p4 RrC12540_p2 RrC13891_p1 RrC6244_p1
RrC14297_p2 RrC1698_p4 RrC4122_p3 RrC39_p11 RrC1962_p1 RrC13205_p1 RrC1045_p1 RrC5286_p2 RrC43_p15 RrC13634_p1 RrC2556_p1 RrC7100_p2 RrC2140_p2 RrC2976_p2 RrC781_p2 RrC4934_p2 RrC5839_p3 RrC17816_p2 RrC12217_p2 RrC2024_p1 RrC2105_p2 RrC2651_p1 RrC881_p3 RrC1403_p3 RrC469_p6
RrC9631_p1 RrC2137_p3 RrC1092_p3 RrC641_p2 RrC21587_p1 RrC2650_p2 RrC1390_p3 RrC14140_p1 RrC2287_p3 RrC5814_p1 RrC10637_p1 RrC24_p4 RrC580_p2 RrC34315_p1 RrC13547_p1 RrC17150_p1 RrC35235_p1 RrC1213_p1 RrC602_p1 RrC18998_p1 RrC332_p3 RrC20664_p1 RrC2041_p3 RrC61_p9 RrC2196_p2
RrC4270_p6 RrC8209_p1 RrC15303_p1 RrC29774_p1 RrC26765_p1 RrC1387_p3 RrC15351_p1 RrC1044_p1 RrC2002_p4 RrC10679_p1 RrC3375_p2 RrC3086_p2 RrC10666_p1 RrC9124_p2 RrC1022_p1 RrC2199_p1 RrC2102_p4 RrC26601_p1 RrC8943_p1 RrC405_p1 RrC4959_p1 RrC4764_p2 RrC11281_p1 RrC9114_p2 RrC6073_p2
RrC5281_p1 RrC9389_p1 RrC7031_p1 RrC1338_p2 RrC153_p8 RrC424_p9 RrC418_p8 RrC20249_p1 RrC14992_p1 RrC3353_p2 RrC10957_p1 RrC5616_p1 RrC6315_p1 RrC577_p3 RrC3960_p1 RrC5047_p1 RrC760_p6 RrC8230_p1 RrC19479_p1 RrC34322_p1 RrC15269_p1 RrC13679_p1 RrC2254_p6 RrC13897_p1 RrC11_p12
RrC3277_p4 RrC4896_p1 RrC8196_p1 RrC9048_p1 RrC2492_p1 RrC29151_p1 RrC6861_p4 RrC7189_p1 RrC2935_p4 RrC7351_p1 RrC918_p7 RrC9736_p1 RrC41194_p1 RrC7470_p1 RrC5400_p3 RrC27801_p1 RrC23600_p1 RrC8827_p3 RrC19320_p1 RrC6909_p1 RrC6116_p1 RrC3106_p1 RrC4069_p2 RrC2531_p5 RrC602_p5
RrC1998_p1 RrC9902_p2 RrC7467_p2 RrC25231_p1 RrC7750_p2 RrC1504_p5 RrC13067_p1 RrC7138_p1 RrC9509_p2 RrC19212_p1 RrC946_p3 RrC9558_p1 RrC23368_p1 RrC131_p8 RrC10136_p1 RrC2220_p1 RrC192_p10 RrC7857_p1 RrC1743_p4 RrC1064_p3 RrC1117_p4 RrC734_p4 RrC14523_p1 RrC5135_p3 RrC2172_p3
RrC2785_p1 RrC3373_p1 RrC18255_p2 RrC13565_p1 RrC3540_p2 RrC405_p4 RrC12789_p1 RrC33973_p1 RrC18908_p1 RrC44_p9 RrC3097_p4 RrC318_p3 RrC15895_p2 RrC290_p9 RrC6259_p2 RrC1729_p3 RrC4332_p3 RrC3312_p1 RrC9719_p1 RrC1851_p2 RrC12488_p1 RrC5266_p1 RrC8231_p3 RrC694_p2 RrC4917_p3
RrC7288_p2 RrC7133_p2 RrC3009_p3 RrC272_p10 RrC95_p1 RrC13004_p1 RrC5877_p1 RrC1582_p1 RrC4665_p4 RrC25741_p1 RrC13121_p1 RrC246_p4 RrC15127_p1 RrC6805_p1 RrC461_p1 RrC10630_p1 RrC4539_p3 RrC1087_p3 RrC7472_p2 RrC4447_p2 RrC4193_p1 RrC717_p3 RrC908_p7 RrC16086_p1 RrC17935_p1
RrC34824_p1 RrC573_p4 RrC11960_p2 RrC360_p1 RrC958_p1 RrC7317_p2 RrC23189_p1 RrC4885_p3 RrC472_p6 RrC1258_p1 RrC5582_p1 RrC34630_p1 RrC4193_p3 RrC2150_p1 RrC13027_p1 RrC12335_p1 RrC2691_p1 RrC1251_p2 RrC12396_p2 RrC20498_p1 RrC329_p2 RrC9145_p1 RrC845_p1 RrC3601_p1 RrC7590_p3
RrC2911_p3 RrC11100_p1 RrC2235_p5 RrC2480_p2 RrC2819_p4 RrC127_p3 RrC19388_p1 RrC6699_p2 RrC1162_p3 RrC47_p10 RrC8850_p2 RrC109_p11 RrC312_p4 RrC3058_p6 RrC16578_p1 RrC12960_p1 RrC2903_p4 RrC20069_p1 RrC16446_p2 RrC3935_p2 RrC658_p3 RrC739_p5 RrC1589_p4 RrC3058_p1 RrC2871_p1
RrC1125_p3 RrC57253_p1 RrC2092_p1 RrC13155_p1 RrC13787_p1 RrC2646_p1 RrC17964_p1 RrC637_p7 RrC15621_p2 RrC1267_p1 RrC5949_p2 RrC3600_p1 RrC10599_p1 RrC4760_p3 RrC54385_p1 RrC9711_p2 RrC1815_p5 RrC56285_p1 RrC2593_p3 RrC4663_p5 RrC345_p6 RrC2952_p1 RrC5823_p1 RrC30624_p1 RrC18_p11
RrC6843_p1 RrC687_p4 RrC7567_p2 RrC2579_p6 RrC4908_p1 RrC14967_p1 RrC10720_p1 RrC5886_p2 RrC1095_p6 RrC12181_p1 RrC4896_p2 RrC3225_p1 RrC8898_p1 RrC1427_p3 RrC54_p5 RrC18152_p1 RrC2068_p3 RrC597_p4 RrC6188_p1 RrC43245_p1 RrC8311_p1 RrC5740_p2 RrC12757_p3 RrC17005_p1 RrC6856_p1
RrC4664_p1 RrC21263_p1 RrC3554_p1 RrC966_p5 RrC9_p7 RrC7817_p1 RrC4195_p5 RrC28848_p1 RrC16007_p1 RrC525_p2 RrC21_p5 RrC1346_p3 RrC2125_p1 RrC1101_p2 RrC16479_p2 RrC378_p8 RrC321_p4 RrC21736_p1 RrC876_p4 RrC135_p7 RrC2894_p4 RrC721_p3 RrC5721_p3 RrC17675_p1 RrC785_p7
RrC3_p2 RrC240_p3 RrC482_p4 RrC11189_p1 RrC460_p1 RrC3279_p2 RrC1145_p8 RrC23906_p1 RrC24124_p1 RrC4253_p1 RrC16317_p1 RrC5148_p3 RrC2259_p5 RrC8531_p1 RrC14399_p1 RrC25171_p1 RrC12857_p1 RrC4835_p3 RrC1787_p5 RrC3347_p3 RrC30762_p1 RrC38184_p1 RrC9791_p2 RrC2548_p2 RrC161_p5
RrC684_p3 RrC1822_p3 RrC16073_p1 RrC23075_p1 RrC11666_p2 RrC1037_p5 RrC5518_p1 RrC14327_p2 RrC1337_p5 RrC4541_p4 RrC23_p11 RrC1271_p4 RrC15910_p1 RrC506_p5 RrC2090_p1 RrC2213_p2 RrC1244_p3 RrC7683_p2 RrC2161_p2 RrC3346_p1 RrC1003_p7 RrC13064_p2 RrC13789_p1 RrC10993_p1 RrC881_p5
RrC2142_p2 RrC6487_p2 RrC6691_p2 RrC4594_p6 RrC95_p6 RrC22350_p1 RrC3957_p1 RrC45076_p1 RrC776_p5 RrC27524_p1 RrC19684_p1 RrC5551_p1 RrC13721_p1 RrC3232_p3 RrC18003_p1 RrC3984_p2 RrC801_p6 RrC57167_p1 RrC1030_p1 RrC2060_p5 RrC174_p4 RrC428_p6 RrC4210_p1 RrC946_p5 RrC21081_p1
RrC17203_p1 RrC1930_p2 RrC517_p2 RrC9682_p2 RrC17042_p1 RrC231_p7 RrC9201_p2 RrC2088_p1 RrC6308_p2 RrC9502_p1 RrC1073_p2 RrC458_p6 RrC11971_p1 RrC84_p1 RrC12511_p2 RrC6634_p1 RrC1181_p4 RrC908_p6 RrC7531_p2 RrC7433_p3 RrC110_p4 RrC296_p2 RrC3183_p1 RrC288_p9 RrC3030_p1
RrC2009_p3 RrC16132_p1 RrC1198_p5 RrC10803_p1 RrC9718_p2 RrC4501_p1 RrC19229_p1 RrC4029_p1 RrC3676_p2 RrC14717_p1 RrC8294_p1 RrC3195_p1 RrC7520_p1 RrC5857_p1 RrC4526_p2 RrC568_p2 RrC1119_p1 RrC10484_p4 RrC1171_p1 RrC136_p9 RrC15723_p1 RrC295_p10 RrC6167_p2 RrC14844_p1 RrC5139_p1
RrC8044_p1 RrC533_p3 RrC19124_p1 RrC238_p5 RrC1388_p1 RrC13761_p1 RrC2798_p2 RrC2249_p1 RrC17019_p1 RrC1051_p5 RrC53970_p1 RrC3173_p5 RrC23803_p1 RrC434_p6 RrC4375_p3 RrC7996_p1 RrC1051_p4 RrC8191_p2 RrC1131_p1 RrC9992_p1 RrC2990_p3 RrC202_p1 RrC1007_p4 RrC448_p2 RrC2591_p1
RrC1173_p2 RrC392_p5 RrC380_p13 RrC682_p3 RrC12402_p1 RrC15452_p2 RrC3218_p1 RrC4518_p1 RrC26610_p1 RrC481_p7 RrC15245_p2 RrC8323_p2 RrC1756_p1 RrC25342_p1 RrC59_p4 RrC2227_p1 RrC9552_p1 RrC6933_p1 RrC1284_p7 RrC2467_p2 RrC8584_p2 RrC2972_p4 RrC5213_p1 RrC20104_p1 RrC273_p4
RrC8909_p1 RrC8132_p1 RrC2426_p1 RrC16705_p2 RrC32558_p1 RrC2903_p2 RrC5656_p2 RrC12275_p1 RrC5941_p3 RrC1897_p3 RrC10181_p1 RrC9048_p2 RrC11210_p2 RrC2075_p3 RrC8065_p1 RrC1370_p3 RrC13969_p2 RrC5028_p1 RrC11311_p1 RrC4052_p2 RrC4649_p2 RrC671_p3 RrC26217_p1 RrC5966_p1 RrC6667_p3
RrC342_p7 RrC12439_p1 RrC22060_p2 RrC24569_p1 RrC1789_p1 RrC3129_p2 RrC1609_p2 RrC1647_p2 RrC952_p1 RrC5303_p2 RrC1859_p6 RrC1184_p3 RrC2167_p1 RrC2412_p4 RrC42_p5 RrC499_p8 RrC4812_p3 RrC20745_p1 RrC3690_p2 RrC6734_p3 RrC5230_p1 RrC5158_p1 RrC4755_p1 RrC7304_p2 RrC4712_p1
RrC2036_p2 RrC1236_p2 RrC710_p1 RrC6788_p2 RrC1791_p2 RrC4939_p3 RrC12283_p3 RrC16758_p2 RrC2390_p4 RrC909_p3 RrC4096_p3 RrC2595_p2 RrC752_p6 RrC1769_p1 RrC19074_p1 RrC5645_p2 RrC125_p4 RrC8547_p4 RrC731_p4 RrC3065_p2 RrC777_p4 RrC3201_p1 RrC18477_p1 RrC102_p12 RrC5130_p1
RrC24_p2 RrC1148_p4 RrC12092_p1 RrC14505_p1 RrC7542_p1 RrC806_p1 RrC18310_p1 RrC28373_p1 RrC4719_p1 RrC1525_p5 RrC10316_p1 RrC3093_p2 RrC7121_p2 RrC9429_p2 RrC3181_p2 RrC17525_p1 RrC38_p15 RrC23940_p1 RrC364_p4 RrC4760_p1 RrC2604_p3 RrC1881_p4 RrC22816_p1 RrC2783_p2 RrC7060_p2
RrC13149_p2 RrC2640_p2 RrC3475_p4 RrC173_p11 RrC3140_p1 RrC1545_p1 RrC15658_p1 RrC951_p5 RrC28167_p1 RrC636_p6 RrC21122_p1 RrC887_p2 RrC7555_p1 RrC35441_p1 RrC11552_p2 RrC2041_p7 RrC2174_p3 RrC17717_p1 RrC3861_p2 RrC25550_p1 RrC2600_p6 RrC8288_p1 RrC21319_p1 RrC411_p4 RrC186_p6
RrC1949_p1 RrC18878_p1 RrC41404_p1 RrC7503_p1 RrC946_p2 RrC8258_p1 RrC1574_p3 RrC1472_p4 RrC5964_p3 RrC168_p2 RrC4858_p2 RrC395_p1 RrC173_p12 RrC15340_p1 RrC6468_p1 RrC14960_p1 RrC15095_p2 RrC2341_p2 RrC61700_p1 RrC614_p9 RrC9301_p2 RrC356_p4 RrC1105_p2 RrC723_p1 RrC5725_p1
RrC14779_p2 RrC1200_p4 RrC1412_p2 RrC14269_p1 RrC495_p4 RrC7274_p1 RrC25730_p1 RrC618_p3 RrC214_p3 RrC15945_p1 RrC1798_p5 RrC8653_p1 RrC31273_p1 RrC6142_p1 RrC3283_p2 RrC783_p2 RrC174_p7 RrC17849_p2 RrC398_p2 RrC6840_p3 RrC11096_p1 RrC637_p3 RrC304_p3 RrC2095_p5 RrC27289_p1
RrC637_p4 RrC18792_p1 RrC8540_p1 RrC9136_p2 RrC5946_p3 RrC5199_p2 RrC13799_p1 RrC6664_p3 RrC1168_p1 RrC826_p5 RrC1150_p3 RrC1657_p3 RrC2482_p4 RrC31936_p1 RrC7962_p1 RrC3630_p1 RrC6602_p1 RrC2520_p3 RrC5521_p1 RrC32117_p1 RrC2949_p1 RrC7573_p1 RrC5323_p1 RrC16114_p1 RrC5077_p2
RrC5781_p1 RrC1336_p1 RrC5405_p1 RrC7587_p1 RrC1351_p6 RrC8206_p2 RrC4252_p2 RrC3720_p2 RrC2383_p2 RrC1253_p3 RrC158_p5 RrC199_p5 RrC4072_p2 RrC62919_p1 RrC964_p1 RrC9211_p1 RrC2796_p2 RrC466_p1 RrC1200_p3 RrC14034_p1 RrC4793_p2 RrC8488_p1 RrC5944_p1 RrC218_p1 RrC1389_p3
RrC15660_p1 RrC1818_p2 RrC2331_p1 RrC1987_p5 RrC12231_p4 RrC5584_p3 RrC5859_p2 RrC12333_p2 RrC1981_p5 RrC19766_p1 RrC2190_p4 RrC2592_p1 RrC2126_p3 RrC2479_p2 RrC1946_p5 RrC2832_p1 RrC17138_p2 RrC2116_p4 RrC4379_p3 RrC4658_p1 RrC2020_p1 RrC14441_p1 RrC213_p3 RrC11541_p2 RrC5050_p1
RrC14897_p2 RrC6454_p3 RrC7034_p4 RrC8555_p1 RrC4304_p3 RrC6456_p1 RrC7102_p1 RrC701_p3 RrC313_p12 RrC10681_p1 RrC1134_p1 RrC320_p4 RrC31026_p1 RrC3088_p2 RrC5079_p1 RrC2964_p3 RrC1601_p4 RrC4553_p1 RrC7774_p1 RrC3541_p1 RrC10253_p1 RrC6653_p1 RrC9302_p1 RrC3872_p1 RrC1795_p4
RrC14570_p1 RrC3834_p4 RrC1384_p2 RrC18296_p1 RrC9086_p2 RrC689_p6 RrC2245_p1 RrC2287_p4 RrC48_p17 RrC2063_p1 RrC5135_p2 RrC598_p7 RrC4043_p3 RrC18922_p1 RrC2671_p3 RrC1887_p4 RrC17518_p2 RrC317_p3 RrC1630_p2 RrC8307_p2 RrC565_p7 RrC1000_p1 RrC4820_p2 RrC2438_p2 RrC1198_p6
RrC11947_p2 RrC22251_p1 RrC6489_p1 RrC29848_p1 RrC663_p3 RrC6130_p1 RrC10020_p2 RrC18305_p1 RrC10133_p1 RrC1097_p3 RrC4968_p2 RrC523_p5 RrC4547_p1 RrC6347_p1 RrC451_p10 RrC1799_p1 RrC26108_p1 RrC29602_p1 RrC2956_p2 RrC11598_p1 RrC1344_p4 RrC41836_p1 RrC246_p2 RrC39_p3 RrC3718_p3
RrC6855_p3 RrC4998_p1 RrC4322_p2 RrC9233_p4 RrC4285_p2 RrC15450_p1 RrC1046_p7 RrC12176_p1 RrC15540_p1 RrC5022_p2 RrC24061_p1 RrC270_p3 RrC98_p8 RrC2249_p3 RrC2358_p3 RrC13851_p1 RrC18953_p1 RrC6755_p1 RrC12033_p3 RrC87_p16 RrC117_p1 RrC11914_p1 RrC5107_p1 RrC1543_p1 RrC144_p1
RrC158_p6 RrC6793_p1 RrC451_p4 RrC11044_p1 RrC18809_p1 RrC1889_p3 RrC18081_p1 RrC7770_p3 RrC6409_p3 RrC26138_p1 RrC3866_p1 RrC14880_p1 RrC3933_p2 RrC396_p11 RrC20531_p1 RrC647_p7 RrC2903_p1 RrC4229_p3 RrC10678_p1 RrC715_p3 RrC24357_p1 RrC4357_p1 RrC27194_p1 RrC3474_p2 RrC171_p4
RrC13129_p1 RrC901_p5 RrC1364_p5 RrC16576_p1 RrC4853_p2 RrC22289_p2 RrC9440_p3 RrC31193_p2 RrC1822_p1 RrC5271_p2 RrC5323_p3 RrC1883_p2 RrC8464_p1 RrC44_p12 RrC13267_p1 RrC3389_p2 RrC2717_p1 RrC7243_p2 RrC781_p5 RrC7628_p1 RrC20661_p1 RrC2519_p1 RrC468_p2 RrC847_p5 RrC5419_p1
RrC50333_p1 RrC23642_p1 RrC10550_p1 RrC11909_p2 RrC228_p11 RrC13522_p1 RrC2674_p3 RrC2376_p2 RrC14882_p2 RrC16966_p1 RrC3880_p2 RrC6857_p1 RrC27014_p1 RrC4020_p1 RrC16992_p1 RrC234_p6 RrC12428_p1 RrC1336_p2 RrC4300_p2 RrC6_p3 RrC1919_p4 RrC4410_p2 RrC3809_p3 RrC17411_p1 RrC2944_p2
RrC9627_p1 RrC16497_p1 RrC30333_p1 RrC3036_p2 RrC2569_p3 RrC15_p15 RrC21540_p1 RrC1829_p3 RrC49_p6 RrC3967_p1 RrC55_p3 RrC2052_p2 RrC6814_p1 RrC808_p3 RrC1535_p2 RrC1159_p3 RrC16149_p1 RrC7899_p1 RrC10843_p1 RrC95_p3 RrC2270_p2 RrC31903_p1 RrC5712_p2 RrC1095_p7 RrC294_p1
RrC14207_p1 RrC2644_p2 RrC7873_p1 RrC24347_p1 RrC10350_p1 RrC10376_p3 RrC16243_p1 RrC843_p6 RrC3825_p4 RrC4306_p1 RrC8714_p1 RrC9114_p1 RrC1514_p4 RrC299_p3 RrC5759_p1 RrC5117_p3 RrC11277_p1 RrC2595_p3 RrC3771_p1 RrC365_p7 RrC5490_p1 RrC7310_p1 RrC4556_p2 RrC3475_p5 RrC6601_p1
RrC18189_p2 RrC4239_p3 RrC10090_p1 RrC2462_p3 RrC46_p3 RrC7499_p1 RrC233_p4 RrC4824_p1 RrC34245_p1 RrC153_p4 RrC19853_p1 RrC11302_p1 RrC5561_p4 RrC9414_p1 RrC6424_p3 RrC1916_p1 RrC1879_p3 RrC16972_p2 RrC25365_p1 RrC26547_p1 RrC1095_p4 RrC3532_p1 RrC14309_p1 RrC5936_p1 RrC5595_p2
RrC3505_p3 RrC1145_p2 RrC18955_p1 RrC18862_p1 RrC4344_p3 RrC14191_p1 RrC20507_p1 RrC83_p11 RrC66_p5 RrC2241_p4 RrC2972_p5 RrC1005_p2 RrC4666_p1 RrC13_p11 RrC13165_p2 RrC20639_p1 RrC7012_p1 RrC6657_p2 RrC1300_p2 RrC353_p10 RrC18868_p1 RrC8889_p2 RrC3519_p2 RrC2146_p5 RrC3645_p1
RrC12641_p1 RrC16837_p2 RrC4236_p4 RrC188_p7 RrC33177_p1 RrC6400_p1 RrC3323_p3 RrC32284_p1 RrC19977_p1 RrC33157_p1 RrC2215_p3 RrC2944_p3 RrC2003_p3 RrC4743_p3 RrC864_p2 RrC1135_p1 RrC2854_p4 RrC10438_p3 RrC5179_p3 RrC13035_p1 RrC8255_p1 RrC5988_p3 RrC397_p4 RrC2_p11 RrC20250_p1
RrC11164_p1 RrC27577_p1 RrC128_p10 RrC774_p3 RrC1660_p5 RrC2589_p2 RrC21521_p1 RrC6733_p2 RrC3569_p1 RrC23476_p1 RrC11125_p1 RrC3507_p4 RrC6120_p3 RrC25524_p1 RrC166_p2 RrC417_p8 RrC7954_p1 RrC48_p7 RrC209_p6 RrC2141_p3 RrC3073_p1 RrC12244_p1 RrC9169_p1 RrC3074_p2 RrC1150_p2
RrC1605_p4 RrC2149_p1 RrC913_p1 RrC1382_p4 RrC21973_p1 RrC860_p3 RrC1835_p1 RrC13103_p2 RrC7014_p2 RrC10228_p1 RrC6076_p2 RrC447_p3 RrC4091_p3 RrC8111_p1 RrC2067_p2 RrC11997_p1 RrC19687_p1 RrC14656_p1 RrC1313_p4 RrC5917_p1 RrC3059_p1 RrC5793_p2 RrC530_p5 RrC26613_p1 RrC68_p1
RrC5282_p3 RrC38086_p1 RrC1018_p2 RrC9054_p1 RrC2266_p1 RrC229_p1 RrC48_p3 RrC2561_p1 RrC946_p1 RrC58399_p1 RrC1554_p6 RrC6518_p1 RrC347_p3 RrC4178_p2 RrC7886_p1 RrC20897_p1 RrC4587_p1 RrC7288_p1 RrC3197_p1 RrC419_p4 RrC307_p1 RrC2484_p1 RrC6044_p3 RrC1933_p3 RrC2661_p1
RrC25279_p1 RrC1691_p6 RrC14191_p2 RrC1852_p7 RrC20870_p1 RrC1390_p2 RrC12614_p1 RrC14433_p1 RrC5057_p1 RrC62_p9 RrC72_p13 RrC4349_p2 RrC5500_p2 RrC5367_p1 RrC7817_p2 RrC16312_p1 RrC6870_p2 RrC9234_p1 RrC5863_p2 RrC3945_p4 RrC18453_p2 RrC5874_p1 RrC7884_p1 RrC2481_p3 RrC1372_p2
RrC17216_p2 RrC2269_p2 RrC7127_p2 RrC27323_p1 RrC1772_p5 RrC77_p11 RrC32694_p1 RrC738_p6 RrC25478_p1 RrC4421_p2 RrC2001_p2 RrC2893_p3 RrC4292_p1 RrC15014_p2 RrC7590_p2 RrC5255_p3 RrC8205_p1 RrC3501_p2 RrC6098_p2 RrC10116_p1 RrC9747_p2 RrC2090_p4 RrC3398_p3 RrC74_p4 RrC14786_p1
RrC1206_p3 RrC1768_p3 RrC106_p2 RrC7556_p1 RrC9947_p2 RrC2490_p1 RrC11417_p1 RrC26324_p1 RrC754_p8 RrC9028_p2 RrC7008_p1 RrC31098_p1 RrC7986_p1 RrC8434_p2 RrC928_p3 RrC3996_p1 RrC3775_p3 RrC2839_p1 RrC500_p6 RrC969_p2 RrC5315_p4 RrC2004_p2 RrC854_p4 RrC15971_p1 RrC8561_p2
RrC5578_p2 RrC823_p5 RrC1049_p3 RrC33500_p1 RrC12199_p2 RrC284_p3 RrC6409_p2 RrC33142_p1 RrC3356_p3 RrC26605_p1 RrC10347_p1 RrC4780_p1 RrC31159_p1 RrC40016_p1 RrC5935_p2 RrC14072_p1 RrC32129_p1 RrC8503_p1 RrC36986_p1 RrC24659_p1 RrC802_p3 RrC22442_p1 RrC10551_p1 RrC5216_p1 RrC16301_p1
RrC3646_p2 RrC22035_p2 RrC8022_p3 RrC1660_p6 RrC12661_p1 RrC914_p3 RrC13606_p1 RrC2869_p1 RrC1742_p1 RrC5892_p3 RrC1319_p7 RrC11614_p1 RrC345_p10 RrC2002_p2 RrC17697_p2 RrC19086_p1 RrC16782_p1 RrC10127_p4 RrC5168_p3 RrC377_p9 RrC291_p4 RrC20627_p1 RrC3254_p1 RrC538_p4 RrC12477_p1
RrC1099_p5 RrC2721_p4 RrC5161_p2 RrC21883_p1 RrC684_p4 RrC4143_p3 RrC2482_p3 RrC7337_p1 RrC1044_p2 RrC6670_p1 RrC4090_p3 RrC683_p1 RrC12512_p2 RrC1196_p4 RrC18479_p1 RrC4153_p2 RrC19386_p1 RrC3333_p3 RrC2568_p1 RrC12102_p1 RrC8_p12 RrC4987_p1 RrC283_p7 RrC11763_p1 RrC3582_p1
RrC6877_p1 RrC9906_p2 RrC9908_p2 RrC543_p5 RrC32957_p1 RrC54988_p1 RrC9082_p1 RrC899_p2 RrC12231_p5 RrC13118_p1 RrC10408_p1 RrC2483_p3 RrC53544_p1 RrC6723_p1 RrC143_p6 RrC1252_p2 RrC13595_p2 RrC611_p2 RrC2944_p4 RrC1359_p2 RrC6947_p3 RrC4488_p2 RrC12540_p1 RrC11530_p2 RrC1472_p1
RrC21013_p1 RrC14216_p1 RrC602_p4 RrC1497_p1 RrC4572_p3 RrC4717_p2 RrC5760_p1 RrC20059_p2 RrC6683_p1 RrC243_p1 RrC8958_p2 RrC9739_p1 RrC1106_p6 RrC1475_p3 RrC18516_p1 RrC2773_p2 RrC15635_p1 RrC902_p2 RrC6798_p4 RrC4372_p2 RrC19606_p1 RrC37349_p1 RrC7114_p2 RrC8564_p3 RrC9253_p1
RrC1407_p4 RrC15304_p2 RrC1082_p1 RrC645_p1 RrC3723_p2 RrC402_p3 RrC8043_p2 RrC40156_p1 RrC5662_p1 RrC962_p5 RrC40739_p1 RrC63970_p1 RrC5350_p2 RrC25768_p1 RrC1356_p2 RrC2117_p2 RrC7582_p1 RrC5511_p2 RrC45208_p1 RrC128_p2 RrC305_p5 RrC313_p10 RrC845_p2 RrC752_p5 RrC111_p3
RrC1192_p2 RrC2766_p2 RrC715_p1 RrC14168_p2 RrC1931_p1 RrC5237_p1 RrC2593_p4 RrC1479_p1 RrC15317_p1 RrC38676_p1 RrC5000_p2 RrC12907_p2 RrC9188_p1 RrC4044_p2 RrC7629_p3 RrC14763_p1 RrC121_p1 RrC3813_p4 RrC1886_p1 RrC1539_p4 RrC779_p4 RrC16130_p1 RrC6357_p3 RrC153_p2 RrC3203_p2
RrC8786_p2 RrC636_p4 RrC9751_p2 RrC29481_p1 RrC3920_p5 RrC2875_p2 RrC4483_p4 RrC13985_p1 RrC2702_p2 RrC2266_p2 RrC3785_p2 RrC2129_p3 RrC259_p1 RrC2418_p3 RrC5670_p3 RrC3418_p3 RrC5999_p1 RrC2157_p1 RrC305_p6 RrC5160_p2 RrC28999_p1 RrC6051_p4 RrC2098_p3 RrC2045_p4 RrC5396_p2
RrC313_p11 RrC724_p7 RrC595_p6 RrC1397_p5 RrC10214_p2 RrC7661_p2 RrC2_p12 RrC1328_p6 RrC1206_p2 RrC9788_p1 RrC800_p7 RrC1956_p6 RrC2332_p4 RrC7783_p2 RrC4847_p2 RrC6065_p2 RrC14287_p2 RrC23446_p2 RrC142_p8 RrC3073_p2 RrC32308_p1 RrC3253_p4 RrC22121_p1 RrC15651_p1 RrC1912_p5
RrC893_p4 RrC6376_p1 RrC12761_p1 RrC1182_p2 RrC7541_p2 RrC1333_p5 RrC32940_p1 RrC1153_p6 RrC9715_p3 RrC154_p9 RrC7265_p2 RrC1666_p2 RrC6574_p1 RrC272_p6 RrC227_p3 RrC141_p7 RrC57_p1 RrC300_p7 RrC1234_p4 RrC3270_p2 RrC803_p4 RrC342_p8 RrC12888_p2 RrC8189_p1 RrC2524_p1
RrC17419_p1 RrC4414_p3 RrC17356_p1 RrC5504_p1 RrC6204_p1 RrC4728_p1 RrC8204_p1 RrC17138_p1 RrC2558_p1 RrC23848_p1 RrC488_p3 RrC13701_p1 RrC6417_p1 RrC354_p8 RrC27963_p1 RrC121_p4 RrC1093_p3 RrC6051_p3 RrC24234_p1 RrC928_p1 RrC1878_p3 RrC7874_p2 RrC5416_p2 RrC2694_p4 RrC5760_p2
RrC1427_p1 RrC8634_p1 RrC22408_p1 RrC5826_p3 RrC37_p9 RrC54_p8 RrC114_p3 RrC20243_p1 RrC56176_p1 RrC2097_p2 RrC2779_p2 RrC1791_p3 RrC11935_p2 RrC2600_p2 RrC25625_p1 RrC259_p4 RrC244_p4 RrC4748_p1 RrC8140_p1 RrC16302_p1 RrC6356_p1 RrC4299_p1 RrC1020_p2 RrC1401_p4 RrC1176_p3
RrC2364_p2 RrC23567_p1 RrC5282_p1 RrC2446_p2 RrC4279_p2 RrC1783_p2 RrC997_p5 RrC7510_p1 RrC506_p7 RrC2580_p2 RrC9621_p1 RrC10895_p1 RrC6068_p1 RrC4724_p3 RrC6257_p3 RrC8741_p2 RrC5585_p3 RrC4279_p3 RrC13253_p1 RrC958_p6 RrC6465_p1 RrC6267_p1 RrC8466_p2 RrC405_p3 RrC1100_p3
RrC8595_p1 RrC3984_p1 RrC16806_p1 RrC2746_p2 RrC5440_p2 RrC3105_p3 RrC299_p4 RrC492_p4 RrC100_p4 RrC6269_p1 RrC3956_p3 RrC2458_p3 RrC33619_p1 RrC2546_p4 RrC11332_p1 RrC18_p2 RrC4270_p5 RrC4953_p1 RrC1311_p3 RrC1189_p1 RrC6858_p2 RrC14273_p1 RrC15312_p1 RrC7704_p2 RrC546_p1
RrC5777_p3 RrC28768_p1 RrC2877_p1 RrC23764_p1 RrC4063_p2 RrC1865_p1 RrC44348_p1 RrC19007_p1 RrC4195_p4 RrC931_p4 RrC1635_p7 RrC1413_p3 RrC111_p1 RrC1149_p2 RrC5948_p1 RrC7781_p3 RrC14127_p2 RrC1071_p2 RrC7981_p1 RrC24034_p1 RrC859_p3 RrC3153_p3 RrC29517_p1 RrC2108_p2 RrC10390_p1
RrC21826_p1 RrC8427_p2 RrC3962_p2 RrC7611_p1 RrC6334_p4 RrC14711_p1 RrC12656_p1 RrC1432_p5 RrC568_p6 RrC55_p4 RrC14970_p1 RrC2713_p6 RrC8776_p1 RrC3548_p1 RrC8334_p1 RrC16487_p2 RrC33670_p1 RrC2282_p1 RrC299_p9 RrC15646_p1 RrC5131_p1 RrC929_p1 RrC193_p2 RrC2866_p3 RrC3540_p3
RrC2294_p3 RrC75_p6 RrC6565_p1 RrC12555_p2 RrC8038_p2 RrC10882_p1 RrC10296_p1 RrC2364_p3 RrC921_p4 RrC7787_p1 RrC2575_p3 RrC2504_p2 RrC19747_p1 RrC2500_p1 RrC3153_p6 RrC496_p4 RrC10101_p1 RrC2183_p1 RrC1038_p5 RrC771_p3 RrC2298_p2 RrC3159_p4 RrC17167_p1 RrC69_p5 RrC613_p3
RrC7069_p1 RrC685_p7 RrC7781_p1 RrC952_p2 RrC5839_p4 RrC5401_p3 RrC6631_p1 RrC621_p2 RrC4939_p2 RrC546_p8 RrC9860_p1 RrC331_p5 RrC51575_p1 RrC21383_p1 RrC9_p13 RrC42588_p1 RrC11895_p1 RrC1897_p5 RrC951_p6 RrC652_p4 RrC187_p6 RrC22_p2 RrC46022_p1 RrC5087_p1 RrC2920_p1
RrC10185_p2 RrC581_p2 RrC735_p7 RrC14358_p1 RrC9359_p1 RrC8105_p1 RrC2378_p1 RrC997_p6 RrC2318_p1 RrC5224_p3 RrC4030_p4 RrC29168_p1 RrC53_p9 RrC397_p5 RrC4763_p1 RrC916_p4 RrC4945_p2 RrC2858_p2 RrC1489_p1 RrC9568_p1 RrC3259_p2 RrC13664_p1 RrC8252_p1 RrC943_p5 RrC17083_p1
RrC17361_p1 RrC12036_p1 RrC46746_p1 RrC622_p2 RrC2697_p3 RrC5611_p1 RrC563_p2 RrC2452_p4 RrC31307_p1 RrC665_p1 RrC249_p4 RrC19905_p1 RrC11879_p1 RrC3334_p1 RrC240_p4 RrC8905_p2 RrC258_p3 RrC25266_p1 RrC1749_p2 RrC11117_p1 RrC4654_p3 RrC2206_p2 RrC364_p3 RrC2115_p4 RrC32034_p1
RrC5132_p1 RrC1894_p1 RrC8_p13 RrC837_p5 RrC391_p4 RrC1103_p2 RrC2688_p1 RrC2378_p4 RrC44_p3 RrC8779_p2 RrC540_p5 RrC11186_p1 RrC3111_p1 RrC1953_p4 RrC862_p5 RrC8102_p1 RrC671_p2 RrC3041_p3 RrC30924_p1 RrC48_p9 RrC1508_p1 RrC3194_p1 RrC3115_p4 RrC2024_p3 RrC886_p3
RrC1856_p1 RrC1383_p5 RrC228_p10 RrC2299_p1 RrC223_p1 RrC6242_p2 RrC2506_p1 RrC13529_p2 RrC1117_p1 RrC792_p8 RrC164_p6 RrC7016_p1 RrC7128_p1 RrC12026_p2 RrC973_p5 RrC17951_p2 RrC52_p10 RrC2328_p1 RrC2231_p3 RrC1575_p6 RrC2612_p5 RrC24090_p1 RrC10913_p2 RrC12700_p1 RrC9212_p2
RrC1537_p1 RrC8207_p3 RrC21704_p1 RrC14741_p2 RrC793_p4 RrC2924_p3 RrC17714_p2 RrC249_p2 RrC14817_p1 RrC2414_p2 RrC19826_p1 RrC5710_p1 RrC5846_p2 RrC163_p6 RrC1412_p3 RrC11320_p4 RrC5240_p1 RrC28178_p1 RrC5155_p2 RrC3534_p1 RrC2860_p1 RrC12898_p1 RrC20718_p2 RrC11491_p1 RrC323_p5
RrC7525_p2 RrC12690_p2 RrC13378_p1 RrC6394_p1 RrC7568_p4 RrC40946_p1 RrC209_p4 RrC6461_p3 RrC976_p2 RrC2058_p3 RrC1317_p4 RrC666_p2 RrC5185_p1 RrC2531_p4 RrC3603_p2
